Purine metabolism in Gardnerella sp. DNF01162
Subsystem of 1973155.3 (emmamglass/bacterialvaginosis_interactions), a genome-scale metabolic model of Gardnerella sp. DNF01162. It holds 63 reactions and 57 genes.
The model file names no subsystems; reactions are grouped by the subsystem or pathway that their identifiers have in BiGG, VMH, KEGG or MetaCyc, so a group may be only a fragment of its pathway.
Identifiers like bana:BARAN1_0251 are KEGG genes, often of other species, which seem to stand in for this genome's matching genes.

1. 5'-Nucleotidase, EC 3.1.3.5
   AMP + H2O → Adenosine + Phosphate  (cytosol)
   Genes: bana:BARAN1_0251

2. N-Ribosyladenine Ribohydrolase, EC 3.2.2.1, 3.2.2.7
   H2O + Adenosine ⇌ Adenine + beta-D-Ribofuranose  (cytosol)
   Genes: gva:HMPREF0424_0577 or gva:HMPREF0424_1044 or gva:HMPREF0424_0319

3. ADENPRIBOSYLTRAN-RXN, EC 2.4.2.7, 2.4.2.8
   PRPP + Adenine → PPi + AMP + H+  (cytosol)
   Genes: gva:HMPREF0424_0834 or syf:Synpcc7942_2454 or gva:HMPREF0424_1133

4. Amp Phosphoribohydrolase, EC 3.2.2.4
   H2O + AMP ⇌ alpha-D-Ribose 5-phosphate + Adenine  (cytosol)
   Genes: xpo:XPG1_2741

5. Inosinase, EC 3.2.2.1, 3.2.2.2
   H2O + Inosine ⇌ HYXN + beta-D-Ribofuranose  (cytosol)
   Genes: gva:HMPREF0424_0577 or gva:HMPREF0424_1044 or gva:HMPREF0424_0319

6. Hypoxanthine Phosphoribosyltransferase, EC 2.4.2.8
   PRPP + HYXN → PPi + H+ + IMP  (cytosol)
   Genes: gva:HMPREF0424_1133

7. 5'-AMP nucleotidase, EC 3.1.3.5, 3.1.3.99
   IMP + H2O ⇌ Inosine + Phosphate  (cytosol)
   Genes: bana:BARAN1_0251

8. IMP dehydrogenase, EC 1.1.1.205
   H2O + NAD + IMP ⇌ NADH + H+ + XMP  (cytosol)
   Genes: gva:HMPREF0424_0814 or gva:HMPREF0424_1082

9. Xanthosine 5'-Phosphate Phosphohydrolase, EC 3.1.3.5
   XMP + H2O → Xanthosine + Phosphate  (cytosol)
   Genes: bana:BARAN1_0251

10. RXN0-363, EC 3.2.2.1, 3.2.2.8
   H2O + Xanthosine ⇌ D-Ribose + XAN  (cytosol)
   Genes: gva:HMPREF0424_0577 or gva:HMPREF0424_1044 or gva:HMPREF0424_0319

11. Xmp:Pyrophosphate Phosphoribosyltransferase, EC 2.4.2.22, 2.4.2.8
   PRPP + XAN → PPi + H+ + XMP  (cytosol)
   Genes: gva:HMPREF0424_1133 or gva:HMPREF0424_0364

12. Gmp Synthetase, EC 6.3.4.1, 6.3.5.2
   ATP + NH3 + XMP → PPi + AMP + 3 H+ + GMP  (cytosol)
   Genes: gva:HMPREF0424_0626

13. 5'-AMP nucleotidase, EC 3.1.3.5
   GMP + H2O ⇌ Guanosine + Phosphate  (cytosol)
   Genes: bana:BARAN1_0251

14. Guanosine ribohydrolase, EC 3.2.2.1
   H2O + Guanosine ⇌ Guanine + beta-D-Ribofuranose  (cytosol)
   Genes: gva:HMPREF0424_0577 or gva:HMPREF0424_1044 or gva:HMPREF0424_0319

15. Guanine Deaminase, EC 3.5.4.3
   H2O + H+ + Guanine → NH3 + XAN  (cytosol)
   Genes: rru:Rru_A0650

16. Diphosphate 5-Phospho-Alpha-D-Ribosyltransferase, EC 2.4.2.22, 2.4.2.7, 2.4.2.8
   PRPP + Guanine → PPi + H+ + GMP  (cytosol)
   Genes: gva:HMPREF0424_0834 or syf:Synpcc7942_2454 or gva:HMPREF0424_1133 or gva:HMPREF0424_0364

17. Guanylate Kinase, EC 2.7.4.8
   ATP + H+ + GMP ⇌ ADP + GDP  (cytosol)
   Genes: gva:HMPREF0424_0915

18. GMP synthase, EC 6.3.5.2
   H2O + ATP + L-Glutamine + XMP → PPi + AMP + L-Glutamate + 3 H+ + GMP  (cytosol)
   Genes: gva:HMPREF0424_0626

19. ADENYLOSUCCINATE-SYNTHASE-RXN, EC 6.3.4.4
   GTP + L-Aspartate + IMP → Phosphate + GDP + 2 H+ + Adenylosuccinate  (cytosol)
   Genes: gva:HMPREF0424_0115

20. 6-N-(1,2-dicarboxyethyl)AMP AMP-lyase, EC 4.3.2.2
   Adenylosuccinate ⇌ AMP + Fumarate  (cytosol)
   Genes: gva:HMPREF0424_0707

21. 6-N-(1,2-Dicarboxyethyl)Amp Amp-Lyase, EC 4.3.2.2
   SAICAR ⇌ Fumarate + AICAR  (cytosol)
   Genes: gva:HMPREF0424_0707

22. 10-Formyltetrahydrofolate:5'-phosphoribosyl-5-amino-4-, EC 2.1.2.3
   10-Formyltetrahydrofolate + AICAR ⇌ FAICAR + Tetrahydrofolate  (cytosol)
   Genes: gva:HMPREF0424_0832

23. Phosphoribosylglycinamide Formyltransferase, EC 2.1.2.2
   10-Formyltetrahydrofolate + GAR ⇌ H+ + Tetrahydrofolate + N-Formyl-GAR  (cytosol)
   Genes: gva:HMPREF0424_1029

24. Phosphoribosylformylglycinamidine Synthase, EC 6.3.5.3
   H2O + ATP + L-Glutamine + N-Formyl-GAR → ADP + Phosphate + L-Glutamate + H+ + 5'-Phosphoribosylformylglycinamidine  (cytosol)
   Genes: gva:HMPREF0424_1031

25. Phosphoribosylformylglycinamidine Cyclo-Ligase, EC 6.3.3.1
   5'-Phosphoribosylformylglycinamidine + ATP ⇌ AIR + ADP + Phosphate + H+  (cytosol)
   Genes: gva:HMPREF0424_1033 or bpro:PMF13cell1_05378 or ruk:A4V00_16220

26. 5-Amino-1-(5-Phospho-D-Ribosyl)Imidazole:Carbon-Dioxide Ligase (Adp-Forming), EC 6.3.4.18
   ATP + H2CO3 + AIR → 5-phosphoribosyl-5-carboxyaminoimidazole + ADP + Phosphate + 2 H+  (cytosol)
   Genes: gva:HMPREF0424_1039

27. IMP 1,2-hydrolase (decyclizing), EC 2.1.2.3, 3.5.4.10
   FAICAR → H2O + IMP  (cytosol)
   Genes: gva:HMPREF0424_0832

28. 2'-Deoxyadenosine 5'-monophosphate phosphohydrolase, EC 3.1.3.5
   dAMP + H2O → Deoxyadenosine + Phosphate  (cytosol)
   Genes: bana:BARAN1_0251

29. Adenylate Cyclase, Nucleus, EC 4.6.1.1
   ATP → PPi + cAMP + H+  (cytosol)
   Genes: ter:Tery_3412 or lfs:HFV01_24045 or aba:Acid345_2395 or arp:NIES39_A07050

30. Guanylate Cyclase, Nucleus, EC 4.6.1.1, 4.6.1.2
   GTP → cGMP + PPi + H+  (cytosol)
   Genes: ter:Tery_3412 or lfs:HFV01_24045 or aba:Acid345_2395 or arp:NIES39_A07050

31. Gtp Diphosphokinase, EC 2.7.6.5
   ATP + GTP ⇌ Guanosine 5'-triphosphate,3'-diphosphate + AMP + 2 H+  (cytosol)
   Genes: gva:HMPREF0424_0704 or gva:HMPREF0424_1091

32. Guanosine-5'-Triphosphate,3'-Diphosphate Pyrophosphatase, EC 3.6.1.11, 3.6.1.40
   H2O + Guanosine 5'-triphosphate,3'-diphosphate → Phosphate + H+ + Guanosine 3',5'-bis(diphosphate)  (cytosol)
   Genes: gva:HMPREF0424_0667

33. Guanosine-3',5'-bis(diphosphate) 3'-pyrophosphohydrolase, EC 3.1.7.2
   Guanosine 3',5'-bis(diphosphate) + H2O → GDP + PPi  (cytosol)
   Genes: gva:HMPREF0424_0704

34. 3.6.4.9-RXN, EC 3.6.1.15, 3.6.1.3, 3.6.1.5
   H2O + ATP → ADP + Phosphate + H+  (cytosol)
   Genes: cmq:B840_02390 or cki:Calkr_2296 or opr:Ocepr_0567 or caqa:MICH65_0376

35. Sulfate Adenylyltransferase, EC 2.7.7.4
   APS + PPi → Sulfate + ATP  (cytosol)
   Genes: azt:TSH58p_03810 or gak:X907_0578 or abq:ABAZ39_06030 or rpe:RPE_1761 or pmob:HG718_01310

36. Adenylylsulfate Kinase, EC 2.7.1.25
   ATP + APS ⇌ 3-phosphoadenylylsulfate + ADP + H+  (cytosol)
   Genes: azt:TSH58p_03810 or gak:X907_0578 or abq:ABAZ39_06030 or rpe:RPE_1761 or pmob:HG718_01310

37. 2'-Deoxyinosine-5'-triphosphate pyrophosphohydrolase, EC 3.6.1.-, 3.6.1.19
   dITP + H2O → dIMP + PPi + 2 H+  (cytosol)
   Genes: cst:CLOST_0588 or gva:HMPREF0424_0340

38. GTP diphosphohydrolase (diphosphate-forming), EC 3.6.1.19, 3.6.1.8
   H2O + GTP → PPi + 2 H+ + GMP  (cytosol)
   Genes: cst:CLOST_0588 or gva:HMPREF0424_0340

39. Inosine 5'-triphosphate pyrophosphohydrolase, EC 3.6.1.-, 3.6.1.19, 3.6.1.8
   ITP + H2O → PPi + 2 H+ + IMP  (cytosol)
   Genes: cst:CLOST_0588 or gva:HMPREF0424_0340

40. Phosphoribosylaminoimidazole-Succinocarboxamide Synthetase, EC 6.3.2.6
   L-Aspartate + 5'-Phosphoribosyl-4-carboxy-5-aminoimidazole + ATP → SAICAR + ADP + Phosphate + 2 H+  (cytosol)
   Genes: gva:HMPREF0424_1030

41. Atp:Damp Phosphotransferase, EC 2.7.4.11, 2.7.4.3
   ATP + H+ + dAMP ⇌ dADP + ADP  (cytosol)
   Genes: gva:HMPREF0424_0272

42. 2'-Deoxyadenosine 5'-diphosphate:oxidized-thioredoxin, EC 1.17.4.1
   ADP + trdrd ⇌ H2O + dADP + trdox  (cytosol)
   Genes: gva:HMPREF0424_0176 or kcr:Kcr_0134 or jpo:G7058_09485 or gva:HMPREF0424_0177

43. dATP:pyruvate 2-O-phosphotransferase, EC 2.7.1.40
   Phosphoenolpyruvate + H+ + dADP ⇌ dATP + Pyruvate  (cytosol)
   Genes: gva:HMPREF0424_0607

44. GTP:pyruvate 2-O-phosphotransferase, EC 2.7.1.40
   GDP + Phosphoenolpyruvate + H+ ⇌ Pyruvate + GTP  (cytosol)
   Genes: gva:HMPREF0424_0607

45. dATP:pyruvate O2-phosphotransferase, EC 2.7.1.40
   Phosphoenolpyruvate + H+ + dGDP ⇌ Pyruvate + dGTP  (cytosol)
   Genes: gva:HMPREF0424_0607

46. 2'-Deoxyguanosine 5'-triphosphate diphosphohydrolase, EC 3.6.1.-, 3.6.1.19
   dGTP + H2O → PPi + 2 H+ + dGMP  (cytosol)
   Genes: cst:CLOST_0588 or gva:HMPREF0424_0340

47. 2'-Deoxyguanosine 5'-monophosphate phosphohydrolase, EC 3.1.3.5
   dGMP + H2O → Deoxyguanosine + Phosphate  (cytosol)
   Genes: bana:BARAN1_0251

48. dGTP triphosphohydrolase, EC 3.1.5.1
   H2O + dGTP ⇌ Triphosphate + Deoxyguanosine + H+  (cytosol)
   Genes: gva:HMPREF0424_1051

49. Dgmp Phosphotransferase, EC 2.7.4.12, 2.7.4.8
   ATP + H+ + dGMP ⇌ ADP + dGDP  (cytosol)
   Genes: gva:HMPREF0424_0915

50. 2'-Deoxyguanosine 5'-diphosphate:oxidized-thioredoxin, EC 1.17.4.1
   GDP + trdrd ⇌ dGDP + H2O + trdox  (cytosol)
   Genes: gva:HMPREF0424_0176 or kcr:Kcr_0134 or jpo:G7058_09485 or gva:HMPREF0424_0177

51. Adenylokinase, EC 2.7.4.3
   ATP + AMP + H+ ⇌ 2 ADP  (cytosol)
   Genes: gva:HMPREF0424_0272

52. 1-(5'-Phosphoribosyl)-5-Amino-4-Imidazolecarboxamide:Pyrophosphate Phosphoribosyltransferase, EC 2.4.2.7
   5-Amino-4-imidazolecarboxyamide + PRPP → AICAR + PPi + H+  (cytosol)
   Genes: gva:HMPREF0424_0834 or syf:Synpcc7942_2454

53. Allantoinase, EC 3.5.2.5
   (S)-(+)-allantoin + H2O → Allantoate + H+  (cytosol)
   Genes: gva:HMPREF0424_0775

54. Allantoate deiminase, EC 3.5.3.9
   H2O + 2 H+ + Allantoate ⇌ Ureidoglycine + CO2 + NH3  (cytosol)
   Genes: gva:HMPREF0424_0773

55. Glutamine Ribosylpyrophosphate 5-Phosphate Amidotransferase, EC 2.4.2.14
   H2O + L-Glutamine + PRPP → PPi + L-Glutamate + H+ + 5-Phosphoribosylamine  (cytosol)
   Genes: gva:HMPREF0424_1032

56. Phosphoribosylglycinamide Synthetase, EC 6.3.4.13
   5-Phosphoribosylamine + ATP + Glycine → GAR + ADP + Phosphate + H+  (cytosol)
   Genes: gva:HMPREF0424_1034

57. APS:ATP adenylyltransferase, EC 2.7.7.53
   ATP + APS → AppppA + Sulfate + H+  (cytosol)
   Genes: marm:YQ22_15820

58. P1,P4-Bis(5'-Adenosyl)-Tetraphosphate Adenylohydrolase, EC 3.6.1.17, 3.6.1.61
   H2O + AppppA ⇌ ATP + AMP + H+  (cytosol)
   Genes: pas:Pars_2202 or tth:TT_C1859

59. ADP:ATP adenylyltransferase, EC 2.7.7.53
   ATP + ADP → Phosphate + H+ + AppppA  (cytosol)
   Genes: marm:YQ22_15820

60. P1,P4-Bis(5'-nucleosyl)-tetraphosphate nucleotidohydrolase, EC 3.6.1.17
   XppppX + H2O → H+ + XMP + XTP  (cytosol)
   Genes: pas:Pars_2202 or tth:TT_C1859

61. XTP pyrophosphohydrolase, EC 3.6.1.-, 3.6.1.19, 3.6.1.66
   XTP + H2O → PPi + 2 H+ + XMP  (cytosol)
   Genes: cst:CLOST_0588 or gva:HMPREF0424_0340

62. Bis(5'-Nucleosyl)-Tetraphosphatase (Asymmetrical), EC 3.6.1.17
   GppppG + H2O → GTP + H+ + GMP  (cytosol)
   Genes: pas:Pars_2202 or tth:TT_C1859

63. 5-carboxyamino-1-(5-phospho-D-ribosyl)imidazole carboxymutase, EC 5.4.99.18
   5'-Phosphoribosyl-4-carboxy-5-aminoimidazole → H+ + 5-phosphoribosyl-5-carboxyaminoimidazole  (cytosol)
   Genes: gva:HMPREF0424_1038